# Mannose type O-glycan biosynthesis - Phascolarctos cinereus (koala)
KEGG pathway pcw00515
Organism: Phascolarctos cinereus (koala) (Eukaryotes > Animals > Mammals > other Metatheria)
Derived from the reference map by orthology, which does not show that the pathway is active here.
Class: Metabolism > Glycan biosynthesis and metabolism

Biosynthesis of mammalian O-mannosyl glycans is initiated by the transfer of mannose from mannose-P-Dol to serine or threonine residue, followed by extensions with N-acetylglucosamine (GlcNAc) and galactose (Gal) to generate core M1, M2 and M3 glycans. Core M1 and M2 glycans can then be further attached by fucose residues, sialic acid terminals and sulfatded glucuroinc acid terminals. Core M3 glycan is involved in the synthesis of alpha-dystroglycan, a heavily glycosylated protein found in muscle and brain tissues. Core M3 glycan contains a tandem repeat of ribitol 5-phosphate (Rbo5P) and -alpha3-GlcA-beta3-Xyl- repeating structures. Defects of genes encoding core glycans and modified core M3 glycans are associated with various congenital diseases, such as muscular dystrophies caused by reduced O-mannosylation of alpha-dystroglycan in skeletal muscles.

## O-glycan biosynthesis, mannose type (core M3) (module M00872, complete in this genome)
Step 1: Dolichyl phosphate D-mannose + [Protein]-L-serine => (Man)1 (Ser/Thr)1. Dolichyl phosphate D-mannose + [Protein]-L-serine <=> Dolichyl phosphate + G13027 (R07620, EC 2.4.1.109). Catalysed by dolichyl-phosphate-mannose-protein mannosyltransferase: POMT1 (110198909), POMT2 (110208286).
Step 2: (Man)1 (Ser/Thr)1 => (GlcNAc)1 (Man)1 (Ser/Thr)1. UDP-N-acetyl-D-glucosamine + G13027 <=> UDP + G13087 (R11407, EC 2.4.1.312). Catalysed by protein O-mannose beta-1,4-N-acetylglucosaminyltransferase: POMGNT2 (110213047).
Step 3: (GlcNAc)1 (Man)1 (Ser/Thr)1 => O-mannose core M3. G13087 + UDP-N-acetyl-D-galactosamine <=> O-mannose core M3 + UDP (R12292, EC 2.4.1.313). Catalysed by beta-1,3-N-acetylgalactosaminyltransferase 2: B3GALNT2 (110217849).
Step 4: O-mannose core M3 => Phospho-core M3. O-mannose core M3 + ATP <=> Phospho-core M3 + ADP (R12293, EC 2.7.1.183). Catalysed by glycoprotein-mannosyl O6-kinase: POMK (110196409).
Step 5: New starting compound: CTP + D-Ribitol 5-phosphate => CDP-ribitol. CTP + D-Ribitol 5-phosphate <=> Diphosphate + CDP-ribitol (R02921, EC 2.7.7.40). Catalysed by D-ribitol-5-phosphate cytidylyltransferase: CRPPA (110217591).
Step 6: CDP-ribitol + Phospho-core M3 => (GalNAc)1 (GlcNAc)1 (Man)1 (Rib-ol)1 (P)2 (Ser/Thr)1. Phospho-core M3 + CDP-ribitol <=> G13093 + CMP (R12294, EC 2.7.8.-). Catalysed by fukutin: FKTN (110219102).
Step 7: (GalNAc)1 (GlcNAc)1 (Man)1 (Rib-ol)1 (P)2 (Ser/Thr)1 => (GalNAc)1 (GlcNAc)1 (Man)1 (Rib-ol)2 (P)3 (Ser/Thr)1. G13093 + CDP-ribitol <=> G13094 + CMP (R12295, EC 2.7.8.-). Catalysed by fukutin-related protein: FKRP (110202395).
Step 8: (GalNAc)1 (GlcNAc)1 (Man)1 (Rib-ol)2 (P)3 (Ser/Thr)1 => (GalNAc)1 (GlcNAc)1 (Man)1 (Rib-ol)2 (Xyl)1 (P)3 (Ser/Thr)1. UDP-D-xylose + G13094 <=> UDP + G13095 (R12244, EC 2.4.2.61). Catalysed by alpha-dystroglycan beta1,4-xylosyltransferase: 110204694, RXYLT1 (110211014), 110203945.
Step 9: (GalNAc)1 (GlcNAc)1 (Man)1 (Rib-ol)2 (Xyl)1 (P)3 (Ser/Thr)1 => (GalNAc)1 (GlcA)1 (GlcNAc)1 (Man)1 (Rib-ol)2 (Xyl)1 (P)3 (Ser/Thr)1. G13095 + UDP-D-glucuronate <=> G13096 + UDP (R12296, EC 2.4.1.-). Catalysed by beta-1,4-glucuronyltransferase 1: B4GAT1 (110195462).
Step 10: (GalNAc)1 (GlcA)1 (GlcNAc)1 (Man)1 (Rib-ol)2 (Xyl)1 (P)3 (Ser/Thr)1 => (GalNAc)1 (GlcA)1 (GlcNAc)1 (Man)1 (Rib-ol)2 (Xyl)2 (P)3 (Ser/Thr)1. G13096 + UDP-D-xylose <=> G13097 + UDP (R12297, EC 2.4.2.-). Catalysed by glycosyltransferase-like protein LARGE: LARGE2 (110224034), LARGE1 (110205708).
Step 11: (GalNAc)1 (GlcA)1 (GlcNAc)1 (Man)1 (Rib-ol)2 (Xyl)2 (P)3 (Ser/Thr)1 => (GalNAc)1 (GlcA)2 (GlcNAc)1 (Man)1 (Rib-ol)2 (Xyl)2 (P)3 (Ser/Thr)1. G13097 + UDP-D-glucuronate <=> G13098 + UDP (R12298, EC 2.4.1.-). Catalysed by glycosyltransferase-like protein LARGE: LARGE2, LARGE1.

## Further reactions
- (Man)1 (Ser/Thr)1 => (GlcNAc)1 (Man)1 (Ser/Thr)1. UDP-N-acetyl-D-glucosamine + G13027 <=> UDP + G13026 (R07619, EC 2.4.1.-). Catalysed by beta-1,2-N-acetylglucosaminyltransferase: POMGNT1 (110209297).
- (GlcNAc)1 (Man)1 (Ser/Thr)1 => (GlcNAc)2 (Man)1 (Ser/Thr)1. UDP-N-acetyl-D-glucosamine + G13026 <=> UDP + G13028 (R07621, EC 2.4.1.-). Catalysed by mannosyl alpha-1,6-glycoprotein beta-1,6-N-acetyl-glucosaminyltransferase, isozyme B: MGAT5B (110193942).

## Other genes on the map
- B4GALT1 (110194785): beta-1,4-galactosyltransferase 1 isoform X1 [K07966; EC 2.4.1.22, 2.4.1.90, 2.4.1.38, 2.4.1.-]
- B4GALT2 (110200216): beta-1,4-galactosyltransferase 2 [K07967; EC 2.4.1.22, 2.4.1.90, 2.4.1.38, 2.4.1.-]
- 110220169: beta-1,4-galactosyltransferase 3-like isoform X1 [K07968; EC 2.4.1.90, 2.4.1.38, 2.4.1.-]
- B4GALT3 (110197965): beta-1,4-galactosyltransferase 3 isoform X1 [K07968; EC 2.4.1.90, 2.4.1.38, 2.4.1.-]
- ST3GAL3 (110200182): CMP-N-acetylneuraminate-beta-1,4-galactoside alpha-2,3-sialyltransferase isoform X1 [K00781; EC 2.4.3.6]
- B3GAT1 (110195865): galactosylgalactosylxylosylprotein 3-beta-glucuronosyltransferase 1 isoform X1 [K00735; EC 2.4.1.135]
- B3GAT2 (110217665): galactosylgalactosylxylosylprotein 3-beta-glucuronosyltransferase 2 [K10157; EC 2.4.1.135]
- CHST10 (110212771): carbohydrate sulfotransferase 10 isoform X1 [K09674; EC 2.8.2.-]
- FUT9 (110216512): alpha-(1,3)-fucosyltransferase 9 [K03663; EC 2.4.1.152]
- FUT4 (110218153): alpha-(1,3)-fucosyltransferase 4 [K07632; EC 2.4.1.-]

## Compounds on the reference map, across all species
CTP; CDP-ribitol; D-Ribitol 5-phosphate; [Protein]-L-serine; Dolichyl phosphate D-mannose; (GlcNAc)1 (Man)1 (Ser/Thr)1; (Man)1 (Ser/Thr)1; (GlcNAc)2 (Man)1 (Ser/Thr)1; (Gal)1 (GlcA)1 (GlcNAc)1 (Man)1 (Ser/Thr)1; (Gal)2 (GlcA)1 (GlcNAc)2 (Man)1 (Ser/Thr)1; O-Mannose core M1; (Gal)1 (GlcNAc)1 (Man)1 (Neu5Ac)1 (Ser/Thr)1; O-Mannose core M2; (GlcNAc)1 (Man)1 (Ser/Thr)1; (Gal)1 (GlcA)1 (GlcNAc)1 (Man)1 (S)1 (Ser/Thr)1; (Gal)2 (GlcA)1 (GlcNAc)2 (Man)1 (S)1 (Ser/Thr)1; (Gal)2 (GlcNAc)2 (Man)1 (Neu5Ac)2 (Ser/Thr)1; O-mannose core M3; Phospho-core M3; (GalNAc)1 (GlcNAc)1 (Man)1 (Rib-ol)1 (P)2 (Ser/Thr)1; (GalNAc)1 (GlcNAc)1 (Man)1 (Rib-ol)2 (P)3 (Ser/Thr)1; (GalNAc)1 (GlcNAc)1 (Man)1 (Rib-ol)2 (Xyl)1 (P)3 (Ser/Thr)1; (GalNAc)1 (GlcA)1 (GlcNAc)1 (Man)1 (Rib-ol)2 (Xyl)1 (P)3 (Ser/Thr)1; (GalNAc)1 (GlcA)1 (GlcNAc)1 (Man)1 (Rib-ol)2 (Xyl)2 (P)3 (Ser/Thr)1; (GalNAc)1 (GlcA)2 (GlcNAc)1 (Man)1 (Rib-ol)2 (Xyl)2 (P)3 (Ser/Thr)1; (GalNAc)1 (GlcA)2 (GlcNAc)1 (Man)1 (Rib-ol)2 (Xyl)2 (*)1 (P)3 (Ser/Thr)1; (Gal)1 (GlcNAc)1 (LFuc)1 (Man)1 (Ser/Thr)1

## Modules complete in this genome
- O-glycan biosynthesis, mannose type (core M3) (M00872)

## Related pathways
- N-Glycan biosynthesis
